Pathway: Efferocytosis - Marichromatium purpuratum
KEGG pathway mpur04148
Organism: Marichromatium purpuratum (Prokaryotes > Bacteria > other Gammaproteobacteria > Marichromatium)
Genes are placed on KEGG's reference pathway by orthology. The organism may not use every step.
Only part of this genome's gene assignments is listed here.
Class: Cellular Processes > Transport and catabolism

## Genes
  MARPU_01465: ubiquinol-cytochrome C reductase [K00411; EC 7.1.1.8]
  MARPU_02325: ubiquinol-cytochrome C reductase [K00411; EC 7.1.1.8]
